Bacterial chemotaxis - Clostridium scatologenes
KEGG pathway csq02030
Organism: Clostridium scatologenes (Prokaryotes > Bacteria > Clostridia > Clostridium)
Projected from a reference pathway through KEGG orthologs, so not all of it need apply to this organism.
Class: Cellular Processes > Cell motility

Chemotaxis is the process by which cells sense chemical gradients in their environment and then move towards more favorable conditions. In chemotaxis, events at the receptors control autophosphorylation of the CheA histidine kinase, and the phosphohistidine is the substrate for the response regulator CheY, which catalyzes the transfer of the phosphoryl group to a conserved aspartate. The resulting CheY-P can interact with the switch mechanism in the motor. This interaction causes a change in behavior, such as in direction or speed of rotation of flagella.

Interactions and regulation (reference wiring, genes placed by orthology)
- Key: -> activation, -| inhibition, => induced expression, =| repressed expression, --- binding, -+- dissociation, ..> indirect effect, -/- lost interaction, ... state change.
- CSCA_0137 [cheA]/CSCA_1238 [cheA]/CSCA_3205 [cheA] -> CSCA_3245 [cheY] group (CSCA_3245 [cheY], CSCA_1183 [cheY], CSCA_1184 [cheY], CSCA_1759 [cheY], CSCA_2415 [cheY], CSCA_0883 [cheY], CSCA_3203 [cheY]); CSCA_0142 [cheB]/CSCA_1239 [cheB]/CSCA_3207 [cheB]; CSCA_1254 [cheV] (phosphorylation)
- CSCA_0142 [cheB]/CSCA_1239 [cheB]/CSCA_3207 [cheB] -> CSCA_0138 [mcp] group (CSCA_0138 [mcp], CSCA_0140 [mcp], CSCA_1108 [mcp], CSCA_1957 [mcp], CSCA_1987 [mcp], CSCA_2007 [mcp], CSCA_0205 [mcp], CSCA_1123 [mcp], CSCA_2898 [mcp], CSCA_4623 [mcp], CSCA_1178 [mcp], CSCA_1179 [mcp], CSCA_2099 [mcp], CSCA_3806 [mcp], CSCA_1237 [mcp], CSCA_2987 [mcp], CSCA_0385 [mcp], CSCA_1299 [mcp], CSCA_0583 [mcp], CSCA_0607 [mcp], CSCA_5018 [mcp], CSCA_2446 [mcp], CSCA_2510 [mcp], CSCA_2520 [mcp], CSCA_2522 [mcp], CSCA_2550 [mcp], CSCA_3452 [mcp], CSCA_5175 [mcp], CSCA_0830 [mcp], CSCA_0833 [mcp], CSCA_0877 [mcp], CSCA_1774 [mcp], CSCA_2638 [mcp], CSCA_0004 [mcp], CSCA_0925 [mcp], CSCA_3556 [mcp], CSCA_3575 [mcp], CSCA_3580 [mcp], CSCA_0948 [mcp], CSCA_4503 [mcp], CSCA_0998 [mcp], CSCA_1181 [mcp], CSCA_5126 [mcp]) (demethylation, inhibition)
- CSCA_0138 [mcp] group -> the complex of CSCA_0139 [cheW] group (CSCA_0139 [cheW], CSCA_3209 [cheW], CSCA_1236 [cheW], CSCA_3202 [cheW]) + CSCA_0137 [cheA]/CSCA_1238 [cheA]/CSCA_3205 [cheA]
- CSCA_3245 [cheY] group ..> the complex of CSCA_3200 [fliN] + CSCA_3201 [fliM] + CSCA_3151 [fliG]
- CSCA_3245 [cheY] group -+- CSCA_3204 [cheC]
- CSCA_3204 [cheC] --- CSCA_3208 [cheD]
- CSCA_3208 [cheD] -> CSCA_0138 [mcp] group
- the complex of CSCA_3200 [fliN] + CSCA_3201 [fliM] + CSCA_3151 [fliG] ..> the complex of CSCA_4038 [motA] + CSCA_4037 [motB]
- CSCA_0141 [cheR]/CSCA_1235 [cheR]/CSCA_3206 [cheR] -> CSCA_0138 [mcp] group (methylation, inhibition)
- CSCA_5320 [cheX] -| CSCA_3245 [cheY] group (dephosphorylation)
- CSCA_3200 [fliN] -| CSCA_3245 [cheY] group (dephosphorylation)
- D-Ribose -> CSCA_4198 [rbsB]/CSCA_1198 [rbsB]

Genes
- CSCA_0138: methyl-accepting chemotaxis protein signaling domain protein [K03406]
- CSCA_0140: methyl-accepting chemotaxis sensory transducer [K03406]
- CSCA_1108: methyl-accepting chemotaxis sensory transducer with Cache sensor [K03406]
- CSCA_1957: methyl-accepting chemotaxis sensory transducer with Cache sensor [K03406]
- CSCA_1987: Methyl-accepting chemotaxis protein signaling domain protein [K03406]
- CSCA_2007: methyl-accepting chemotaxis sensory transducer [K03406]
- CSCA_0205: methyl-accepting chemotaxis sensory transducer with Cache sensor [K03406]
- CSCA_1123: methyl-accepting chemotaxis sensory transducer with Cache sensor [K03406]
- CSCA_2898: methyl-accepting chemotaxis protein signaling domain protein [K03406]
- CSCA_4623: methyl-accepting chemotaxis protein [K03406]
- CSCA_1178: methyl-accepting chemotaxis sensory transducer [K03406]
- CSCA_1179: methyl-accepting chemotaxis sensory transducer with Cache sensor [K03406]
- CSCA_2099: methyl-accepting chemotaxis protein [K03406]
- CSCA_3806: hypothetical protein [K03406]
- CSCA_1237: methyl-accepting chemotaxis sensory transducer [K03406]
- CSCA_2987: methyl-accepting chemotaxis sensory transducer [K03406]
- CSCA_0385: methyl-accepting chemotaxis sensory transducer with Cache sensor [K03406]
- CSCA_1299: methyl-accepting chemotaxis sensory transducer [K03406]
- CSCA_0583: methyl-accepting chemotaxis sensory transducer with Cache sensor [K03406]
- CSCA_0607: methyl-accepting chemotaxis sensory transducer [K03406]
- CSCA_5018: methyl-accepting chemotaxis sensory transducer with Cache sensor [K03406]
- CSCA_2446: methyl-accepting chemotaxis protein [K03406]
- CSCA_2510: methyl-accepting chemotaxis sensory transducer with Cache sensor [K03406]
- CSCA_2520: methyl-accepting chemotaxis sensory transducer with Cache sensor [K03406]
- CSCA_2522: methyl-accepting chemotaxis sensory transducer [K03406]
- CSCA_2550: methyl-accepting chemotaxis protein signaling domain protein [K03406]
- CSCA_3452: methyl-accepting chemotaxis protein [K03406]
- CSCA_5175: methyl-accepting chemotaxis sensory transducer with Cache sensor [K03406]
- CSCA_0830: methyl-accepting chemotaxis protein signaling domain protein [K03406]
- CSCA_0833: methyl-accepting chemotaxis sensory transducer [K03406]
- CSCA_0877: methyl-accepting chemotaxis sensory transducer [K03406]
- CSCA_1774: methyl-accepting chemotaxis protein [K03406]
- CSCA_2638: methyl-accepting chemotaxis protein signaling domain protein [K03406]
- CSCA_0004: methyl-accepting chemotaxis sensory transducer [K03406]
- CSCA_0925: methyl-accepting chemotaxis sensory transducer [K03406]
- CSCA_3556: methyl-accepting chemotaxis sensory transducer [K03406]
- CSCA_3575: methyl-accepting chemotaxis sensory transducer [K03406]
- CSCA_3580: methyl-accepting chemotaxis sensory transducer [K03406]
- CSCA_0948: methyl-accepting chemotaxis protein [K03406]
- CSCA_4503: methyl-accepting chemotaxis sensory transducer with Cache sensor [K03406]
- CSCA_0998: methyl-accepting chemotaxis protein signaling domain protein [K03406]
- CSCA_1181: methyl-accepting chemotaxis sensory transducer [K03406]
- CSCA_5126: methyl-accepting chemotaxis sensory transducer [K03406]
- CSCA_4198: Monosaccharide-transporting ATPase [K10439]
- CSCA_1198: periplasmic binding protein/LacI transcriptional regulator [K10439]
- CSCA_0137: putative chemotaxis protein CheA [K03407; EC 2.7.13.3]
- CSCA_1238: chemotaxis protein [K03407; EC 2.7.13.3]
- CSCA_3205: CheA signal transduction histidine kinase [K03407; EC 2.7.13.3]
- CSCA_0139: CheW protein [K03408]
- CSCA_3209: CheW protein [K03408]
- CSCA_1236: CheW protein [K03408]
- CSCA_3202: CheW protein [K03408]
- CSCA_3245: response regulator receiver domain protein [K03413]
- CSCA_1183: response regulator receiver protein [K03413]
- CSCA_1184: response regulator receiver protein [K03413]
- CSCA_1759: response regulator receiver protein [K03413]
- CSCA_2415: response regulator receiver protein [K03413]
- CSCA_0883: putative chemotaxis protein CheY [K03413]
- CSCA_3203: response regulator receiver protein [K03413]
- CSCA_3204: CheC, inhibitor of MCP methylation [K03410]
- CSCA_5320: CheC-like family protein [K03409]
- CSCA_0142: putative protein-glutamate methylesterase [K03412; EC 3.1.1.61, 3.5.1.44]
- CSCA_1239: response regulator receiver modulated CheB methylesterase [K03412; EC 3.1.1.61, 3.5.1.44]
- CSCA_3207: response regulator receiver modulated CheB methylesterase [K03412; EC 3.1.1.61, 3.5.1.44]
- CSCA_1254: response regulator receiver modulated CheW protein [K03415]
- CSCA_3208: CheD [K03411; EC 3.5.1.44]
- CSCA_0141: MCP methyltransferase, CheR-type [K00575; EC 2.1.1.80]
- CSCA_1235: MCP methyltransferase, CheR-type [K00575; EC 2.1.1.80]
- CSCA_3206: MCP methyltransferase, CheR-type [K00575; EC 2.1.1.80]
- CSCA_3151: flagellar motor switch protein FliG [K02410]
- CSCA_3201: flagellar motor switch protein FliM [K02416]
- CSCA_3200: CheC, inhibitor of MCP methylation / FliN fusion protein [K02417]
- CSCA_4038: MotA/TolQ/ExbB proton channel [K02556]
- CSCA_4037: putative chemotaxis protein MotB [K02557]
